Organism: Serendipita vermifera MAFF 305830. Proteins placed by automatic annotation (unreviewed entries).

Member. Genes: M408DRAFT_28250 (A0A0C2X0F4)
  ATP + H2O = ADP + phosphate + H(+) [RHEA:13065]
Other members. Genes: MEF1 (M408DRAFT_59868, A0A0C2X751), MEF1 (M408DRAFT_59951, A0A0C3BAS4)

Pathway: polypeptide chain elongation (protein biosynthesis) in Serendipita vermifera MAFF 305830.
